Lipoic acid metabolism - Allobosea vestrisii
KEGG pathway bves00785
Organism: Allobosea vestrisii (Prokaryotes > Bacteria > Alphaproteobacteria > Allobosea)
Projected from a reference pathway through KEGG orthologs, so not all of it need apply to this organism.
Class: Metabolism > Metabolism of cofactors and vitamins

## Pyruvate oxidation, pyruvate => acetyl-CoA (module M00307, complete in this genome)
Step 1: Pyruvate + Thiamin diphosphate => 2-(alpha-Hydroxyethyl)thiamine diphosphate. Pyruvate + Thiamin diphosphate <=> 2-(alpha-Hydroxyethyl)thiamine diphosphate + CO2 (R00014, EC 1.2.4.1). Catalysed by pyruvate dehydrogenase E1 component subunit alpha: pdhA (QO058_00915); pyruvate dehydrogenase E1 component subunit beta: QO058_00920; pyruvate dehydrogenase E1 component: QO058_09980.
Step 2: 2-(alpha-Hydroxyethyl)thiamine diphosphate + Enzyme N6-(lipoyl)lysine <=> [Dihydrolipoyllysine-residue acetyltransferase] S-acetyldihydrolipoyllysine + Thiamin diphosphate (R03270, EC 1.2.4.1). Catalysed by pyruvate dehydrogenase E1 component subunit alpha: pdhA; pyruvate dehydrogenase E1 component subunit beta: QO058_00920; pyruvate dehydrogenase E1 component: QO058_09980.
Step 3: [Dihydrolipoyllysine-residue acetyltransferase] S-acetyldihydrolipoyllysine => Acetyl-CoA + Enzyme N6-(dihydrolipoyl)lysine. Acetyl-CoA + Enzyme N6-(dihydrolipoyl)lysine <=> CoA + [Dihydrolipoyllysine-residue acetyltransferase] S-acetyldihydrolipoyllysine (R02569, EC 2.3.1.12). Catalysed by pyruvate dehydrogenase E2 component (dihydrolipoyllysine-residue acetyltransferase): QO058_00925, QO058_19040.
- Alternative to steps 1-3: Pyruvate => Acetyl-CoA. Pyruvate + CoA + NAD+ <=> Acetyl-CoA + CO2 + NADH + H+ (R00209, EC 1.2.1.104). Catalysed by pyruvate dehydrogenase E1 component subunit alpha: pdhA; pyruvate dehydrogenase E1 component subunit beta: QO058_00920; pyruvate dehydrogenase E1 component: QO058_09980; dihydrolipoyl dehydrogenase: lpdA (QO058_00940), lpdA (QO058_09040), lpdA (QO058_13795); pyruvate dehydrogenase E2 component (dihydrolipoyllysine-residue acetyltransferase): QO058_00925, QO058_19040.
Step 4: Enzyme N6-(dihydrolipoyl)lysine <=> Enzyme N6-(lipoyl)lysine. Enzyme N6-(dihydrolipoyl)lysine + NAD+ <=> Enzyme N6-(lipoyl)lysine + NADH + H+ (R07618, EC 1.8.1.4). Catalysed by dihydrolipoyl dehydrogenase: lpdA.

## Lipoic acid biosynthesis, plants and bacteria, octanoyl-ACP => dihydrolipoyl-E2/H (module M00881, complete in this genome)
Step 1: Octanoyl-[acp] => [Lipoyl-carrier protein E2]-N6-octanoyl-L-lysine. Octanoyl-[acp] + Lipoyl-carrier protein E2 <=> [Lipoyl-carrier protein E2]-N6-octanoyl-L-lysine + Acyl-carrier protein (R12427, EC 2.3.1.181). Catalysed by lipoyl(octanoyl) transferase: lipB (QO058_03300).
Step 2: [Lipoyl-carrier protein E2]-N6-octanoyl-L-lysine => Enzyme N6-(dihydrolipoyl)lysine. [Lipoyl-carrier protein E2]-N6-octanoyl-L-lysine + [Fe-S] cluster scaffold protein carrying a [4Fe-4S]2+ cluster + 2 S-Adenosyl-L-methionine + 2 Reduced [2Fe-2S] ferredoxin + 8 H+ <=> Enzyme N6-(dihydrolipoyl)lysine + [Fe-S] cluster scaffold protein + 2 Hydrogen sulfide + 4 Fe2+ + 2 L-Methionine + 2 5'-Deoxyadenosine + 2 Oxidized [2Fe-2S] ferredoxin (R12423, EC 2.8.1.8). Catalysed by lipoyl synthase: lipA (QO058_00960).
Step 3: From the substrate of step 1: Octanoyl-[acp] => [Glycine cleavage system H]-N6-octanoyl-L-lysine. Octanoyl-[acp] + Glycine cleavage system H <=> [Glycine cleavage system H]-N6-octanoyl-L-lysine + Acyl-carrier protein (R12428, EC 2.3.1.181). Catalysed by lipoyl(octanoyl) transferase: lipB.
Step 4: [Glycine cleavage system H]-N6-octanoyl-L-lysine => Dihydrolipoylprotein. [Glycine cleavage system H]-N6-octanoyl-L-lysine + [Fe-S] cluster scaffold protein carrying a [4Fe-4S]2+ cluster + 2 S-Adenosyl-L-methionine + 2 Reduced [2Fe-2S] ferredoxin + 8 H+ <=> Dihydrolipoylprotein + [Fe-S] cluster scaffold protein + 2 Hydrogen sulfide + 4 Fe2+ + 2 L-Methionine + 2 5'-Deoxyadenosine + 2 Oxidized [2Fe-2S] ferredoxin (R12424, EC 2.8.1.8). Catalysed by lipoyl synthase: lipA.

## Glycine cleavage system (module M00621, complete in this genome)
Step 1: Glycine + Lipoylprotein <=> [Protein]-S8-aminomethyldihydrolipoyllysine + CO2 (R03425, EC 1.4.4.2). Catalysed by glycine cleavage system P protein (glycine dehydrogenase) subunit 1: gcvPA (QO058_23005); glycine cleavage system P protein (glycine dehydrogenase) subunit 2: gcvPB (QO058_23010).
Step 2: [Protein]-S8-aminomethyldihydrolipoyllysine + Tetrahydrofolate <=> Dihydrolipoylprotein + 5,10-Methylenetetrahydrofolate + Ammonia (R04125, EC 2.1.2.10). Catalysed by glycine cleavage system T protein (aminomethyltransferase): gcvT (QO058_22995).
Step 3: Dihydrolipoylprotein <=> Lipoylprotein. Dihydrolipoylprotein + NAD+ <=> Lipoylprotein + NADH + H+ (R03815, EC 1.8.1.4). Catalysed by dihydrolipoyl dehydrogenase: lpdA.
Step 4: From the substrate of step 2: Glycine + Tetrahydrofolate => Ammonia + 5,10-Methylenetetrahydrofolate. Glycine + Tetrahydrofolate + NAD+ <=> 5,10-Methylenetetrahydrofolate + Ammonia + CO2 + NADH + H+ (R01221, EC 1.4.1.27). Catalysed by glycine cleavage system P protein (glycine dehydrogenase) subunit 1: gcvPA; glycine cleavage system P protein (glycine dehydrogenase) subunit 2: gcvPB; dihydrolipoyl dehydrogenase: lpdA; glycine cleavage system T protein (aminomethyltransferase): gcvT; glycine cleavage system H protein: gcvH (QO058_23000).

## Further reactions
- Links Enzyme N6-(dihydrolipoyl)lysine + 2-Methylpropanoyl-CoA and [Dihydrolipoyllysine-residue (2-methylpropanoyl)transferase] S-(2-methylpropanoyl)dihydrolipoyllysine. 2-Methylpropanoyl-CoA + Enzyme N6-(dihydrolipoyl)lysine <=> CoA + [Dihydrolipoyllysine-residue (2-methylpropanoyl)transferase] S-(2-methylpropanoyl)dihydrolipoyllysine (R02662, EC 2.3.1.168). Catalysed by 2-oxoisovalerate dehydrogenase E2 component (dihydrolipoyl transacylase): QO058_13790.
- Links Enzyme N6-(dihydrolipoyl)lysine + (S)-2-Methylbutanoyl-CoA and [Dihydrolipoyllysine-residue (2-methylpropanoyl)transferase] S-(2-methylbutanoyl)dihydrolipoyllysine. (S)-2-Methylbutanoyl-CoA + Enzyme N6-(dihydrolipoyl)lysine <=> CoA + [Dihydrolipoyllysine-residue (2-methylpropanoyl)transferase] S-(2-methylbutanoyl)dihydrolipoyllysine (R03174, EC 2.3.1.168). Catalysed by 2-oxoisovalerate dehydrogenase E2 component (dihydrolipoyl transacylase): QO058_13790.
- Links Enzyme N6-(dihydrolipoyl)lysine + 3-Methylbutanoyl-CoA and [Dihydrolipoyllysine-residue (2-methylpropanoyl)transferase] S-(3-methylbutanoyl)dihydrolipoyllysine. 3-Methylbutanoyl-CoA + Enzyme N6-(dihydrolipoyl)lysine <=> CoA + [Dihydrolipoyllysine-residue (2-methylpropanoyl)transferase] S-(3-methylbutanoyl)dihydrolipoyllysine (R04097, EC 2.3.1.168). Catalysed by 2-oxoisovalerate dehydrogenase E2 component (dihydrolipoyl transacylase): QO058_13790.
- 2-Oxoglutarate + Thiamin diphosphate => 3-Carboxy-1-hydroxypropyl-ThPP. 2-Oxoglutarate + Thiamin diphosphate <=> 3-Carboxy-1-hydroxypropyl-ThPP + CO2 (R00621, EC 1.2.4.2). Catalysed by 2-oxoglutarate dehydrogenase E1 component: QO058_09060.
- 3-Carboxy-1-hydroxypropyl-ThPP + Enzyme N6-(lipoyl)lysine <=> [Dihydrolipoyllysine-residue succinyltransferase] S-succinyldihydrolipoyllysine + Thiamin diphosphate (R03316, EC 1.2.4.2). Catalysed by 2-oxoglutarate dehydrogenase E1 component: QO058_09060.
- Links Thiamin diphosphate + 3-Methyl-2-oxobutanoic acid and 2-Methyl-1-hydroxypropyl-ThPP. 3-Methyl-2-oxobutanoic acid + Thiamin diphosphate <=> 2-Methyl-1-hydroxypropyl-ThPP + CO2 (R07599, EC 1.2.4.4). Catalysed by 2-oxoisovalerate dehydrogenase E1 component subunit alpha: QO058_13780; 2-oxoisovalerate dehydrogenase E1 component subunit beta: QO058_13785.
- Links 2-Methyl-1-hydroxypropyl-ThPP + Enzyme N6-(lipoyl)lysine and Thiamin diphosphate + [Dihydrolipoyllysine-residue (2-methylpropanoyl)transferase] S-(2-methylpropanoyl)dihydrolipoyllysine. 2-Methyl-1-hydroxypropyl-ThPP + Enzyme N6-(lipoyl)lysine <=> [Dihydrolipoyllysine-residue (2-methylpropanoyl)transferase] S-(2-methylpropanoyl)dihydrolipoyllysine + Thiamin diphosphate (R07600, EC 1.2.4.4). Catalysed by 2-oxoisovalerate dehydrogenase E1 component subunit alpha: QO058_13780; 2-oxoisovalerate dehydrogenase E1 component subunit beta: QO058_13785.
- Links Thiamin diphosphate + 4-Methyl-2-oxopentanoate and 3-Methyl-1-hydroxybutyl-ThPP. 4-Methyl-2-oxopentanoate + Thiamin diphosphate <=> 3-Methyl-1-hydroxybutyl-ThPP + CO2 (R07601, EC 1.2.4.4). Catalysed by 2-oxoisovalerate dehydrogenase E1 component subunit alpha: QO058_13780; 2-oxoisovalerate dehydrogenase E1 component subunit beta: QO058_13785.
- Links 3-Methyl-1-hydroxybutyl-ThPP + Enzyme N6-(lipoyl)lysine and Thiamin diphosphate + [Dihydrolipoyllysine-residue (2-methylpropanoyl)transferase] S-(3-methylbutanoyl)dihydrolipoyllysine. 3-Methyl-1-hydroxybutyl-ThPP + Enzyme N6-(lipoyl)lysine <=> [Dihydrolipoyllysine-residue (2-methylpropanoyl)transferase] S-(3-methylbutanoyl)dihydrolipoyllysine + Thiamin diphosphate (R07602, EC 1.2.4.4). Catalysed by 2-oxoisovalerate dehydrogenase E1 component subunit alpha: QO058_13780; 2-oxoisovalerate dehydrogenase E1 component subunit beta: QO058_13785.
- Links Thiamin diphosphate + (S)-3-Methyl-2-oxopentanoic acid and 2-Methyl-1-hydroxybutyl-ThPP. (S)-3-Methyl-2-oxopentanoic acid + Thiamin diphosphate <=> 2-Methyl-1-hydroxybutyl-ThPP + CO2 (R07603, EC 1.2.4.4). Catalysed by 2-oxoisovalerate dehydrogenase E1 component subunit alpha: QO058_13780; 2-oxoisovalerate dehydrogenase E1 component subunit beta: QO058_13785.
- Links 2-Methyl-1-hydroxybutyl-ThPP + Enzyme N6-(lipoyl)lysine and Thiamin diphosphate + [Dihydrolipoyllysine-residue (2-methylpropanoyl)transferase] S-(2-methylbutanoyl)dihydrolipoyllysine. 2-Methyl-1-hydroxybutyl-ThPP + Enzyme N6-(lipoyl)lysine <=> [Dihydrolipoyllysine-residue (2-methylpropanoyl)transferase] S-(2-methylbutanoyl)dihydrolipoyllysine + Thiamin diphosphate (R07604, EC 1.2.4.4). Catalysed by 2-oxoisovalerate dehydrogenase E1 component subunit alpha: QO058_13780; 2-oxoisovalerate dehydrogenase E1 component subunit beta: QO058_13785.
- [Dihydrolipoyllysine-residue succinyltransferase] S-glutaryldihydrolipoyllysine => Enzyme N6-(dihydrolipoyl)lysine + Glutaryl-CoA. Glutaryl-CoA + Enzyme N6-(dihydrolipoyl)lysine <=> CoA + [Dihydrolipoyllysine-residue succinyltransferase] S-glutaryldihydrolipoyllysine (R02571, EC 2.3.1.61). Catalysed by 2-oxoglutarate dehydrogenase E2 component (dihydrolipoamide succinyltransferase): odhB (QO058_09055).
- [Dihydrolipoyllysine-residue succinyltransferase] S-succinyldihydrolipoyllysine => Succinyl-CoA + Enzyme N6-(dihydrolipoyl)lysine. Succinyl-CoA + Enzyme N6-(dihydrolipoyl)lysine <=> CoA + [Dihydrolipoyllysine-residue succinyltransferase] S-succinyldihydrolipoyllysine (R02570, EC 2.3.1.61). Catalysed by 2-oxoglutarate dehydrogenase E2 component (dihydrolipoamide succinyltransferase): odhB.

## Modules complete in this genome
- Glycine cleavage system (M00621)
- Pyruvate oxidation, pyruvate => acetyl-CoA (M00307)
- Lipoic acid biosynthesis, plants and bacteria, octanoyl-ACP => dihydrolipoyl-E2/H (M00881)
